Organism: Homo sapiens

Components:
1. DDX3X (ATP-dependent RNA helicase DDX3X, UniProt O00571)
2. HOXD4 (Homeobox protein Hox-D4, UniProt P09016)
3. HOXB4 (Homeobox protein Hox-B4, UniProt P17483)

hu.MAP: huMAP3_14047.1
Evidence: machine learning method evidence used in automatic assertion (ECO:0008004)

Complex: Predicted complex DDX3X-HOXB4-HOXD4
Complex Portal accession: CPX-14331